One subsystem of AGORA2 Oceanobacillus picturae strain S1, a genome-scale metabolic model of Oceanobacillus picturae strain S1, version 2.01: 8 reactions and 11 genes.
Reactions are grouped by the subsystem they have in other AGORA2 strains.

1. thiazole phosphate synthesis
   ATP + L-cysteine + 1-deoxy-D-xylulose 5-phosphate + L-tyrosine → 4-Hydroxy-benzyl alcohol + 4-Methyl-5-(2-phosphoethyl)-thiazole + L-alanine + AMP + CO2 + H2O + H+ + Diphosphate  (cytoplasm)
   Genes: unknown genes and (g.242144.CDS.721 or g.242144.CDS.630) and unknown gene

2. thiamine-phosphate diphosphorylase, EC 2.5.1.3
   2-Methyl-4-amino-5-hydroxymethylpyrimidine diphosphate + 4-Methyl-5-(2-phosphoethyl)-thiazole + H+ → Diphosphate + Thiamin monophosphate  (cytoplasm)
   Genes: g.242144.CDS.2635

3. thiamine-phosphate kinase, EC 2.7.4.16
   ATP + Thiamin monophosphate → ADP + Thiamine diphosphate  (cytoplasm)
   Genes: g.242144.CDS.2458 or g.242144.CDS.2695

4. Thiamin Pyrophosphokinase (Ec 2.7.6.2)
   ATP + Thiamin → AMP + H+ + Thiamine diphosphate  (cytoplasm)
   Genes: g.242144.CDS.424

5. thiaminase, EC 3.5.99.2
   H2O + Thiamin → 4-Amino-5-hydroxymethyl-2-methylpyrimidine + 4-Methyl-5-(2-hydroxyethyl)-thiazole + H+  (cytoplasm)
   Genes: g.242144.CDS.2247 or g.242144.CDS.1490

6. hydroxymethylpyrimidine kinase (ATP), EC 2.7.1.49
   4-Amino-5-hydroxymethyl-2-methylpyrimidine + ATP → 4-Amino-2-methyl-5-phosphomethylpyrimidine + ADP + H+  (cytoplasm)
   Genes: g.242144.CDS.2858 or g.242144.CDS.2150

7. phosphomethylpyrimidine kinase, EC 2.7.4.7
   4-Amino-2-methyl-5-phosphomethylpyrimidine + ATP → 2-Methyl-4-amino-5-hydroxymethylpyrimidine diphosphate + ADP  (cytoplasm)
   Genes: g.242144.CDS.2150 or g.242144.CDS.2858

8. hydroxyethylthiazole kinase, EC 2.7.1.50
   4-Methyl-5-(2-hydroxyethyl)-thiazole + ATP → 4-Methyl-5-(2-phosphoethyl)-thiazole + ADP + H+  (cytoplasm)
   Genes: g.242144.CDS.2510

Subsystem: Thiamine metabolism